MapMan bin: Protein biosynthesis > organelle machinery > mitochondrial ribosome > large ribosomal subunit proteome > component mtRPL21
Species: Lactuca sativa
Database: MapMan bin assignment (PLAZA 5.0)
Identifier: 17.7.1.1.20
Parent bin: Protein biosynthesis > organelle machinery > mitochondrial ribosome > large ribosomal subunit proteome

Genes assigned to this bin (1):
- Lsat_1_v5_gn_4_53101
